A KEGG organism pathway
Organism: Mangifera indica (mango) (Eukaryotes > Plants > Eudicots > Sumac family)
Derived from the reference map by orthology, which does not show that the pathway is active here.

Reactions
4-Hydroxy-3-methoxy-benzaldehyde => Vanillylamine. 4-Hydroxy-3-methoxy-benzaldehyde + L-Alanine <=> Vanillylamine + Pyruvate (R12622, EC 2.6.1.119). Catalysed by vanillin aminotransferase: 123210378.

This pathway is Biosynthesis of various alkaloids - Mangifera indica (mango).
KEGG pathway minc00996
Class: Metabolism > Biosynthesis of other secondary metabolites
